A KEGG organism pathway
Organism: Montipora capricornis (leaf plate montipora) (Eukaryotes > Animals > other Eumetazoa > Cnidarians)
Projected from a reference pathway through KEGG orthologs, so not all of it need apply to this organism.
Only part of this genome's gene assignments is listed here.

Interactions and regulation (reference wiring, genes placed by orthology):
  Acetylcholine activates 138025331 [CHRMN]/138027606 [CHRMN].
  L-Adrenaline/L-Noradrenaline activates 138015820 [ADRA1A] group (138015820 [ADRA1A], 138021872 [ADRA1A], 138028493 [ADRA1A], 138032637 [ADRA1A], 138041424 [ADRA1A], 138049032 [ADRA1A], 138049033 [ADRA1A], 138040999 [ADRA1D], 138057802 [ADRB1], 138019201 [ADRB2], 138027093 [ADRB2], 138027094 [ADRB2], 138027851 [ADRB2], 138032145 [ADRB2], 138032872 [ADRB2], 138036714 [ADRB2], 138038171 [ADRB2], 138044071 [ADRB2], 138049675 [ADRB2], 138056916 [ADRB2], 138059018 [ADRB2], 138060280 [ADRB2], 138026817 [ADRB3], 138044554 [ADRB3], 138049676 [ADRB3], 138058197 [ADRB3]).
  Dopamine activates 138054547 [DRD5]/138056333 [DRD5].
  4-Aminobutanoate activates 138013463 [GABRA] group (138013463 [GABRA], 138057089 [GABRA], 138057096 [GABRA], 138057108 [GABRA], 138057922 [GABRA], 138026735 [GABRB], 138042206 [GABRB], 138044177 [GABRB], 138046555 [GABRB], 138024198 [GABRG], 138013516 [GABRQ]).
  Acetylcholine activates 138016496 [CHRNA3] group (138016496 [CHRNA3], 138016281 [CHRNA5], 138016535 [CHRNA5], 138024152 [CHRNA7], 138024480 [CHRNA7], 138059075 [CHRNA9]).
  Serotonin activates 138046412 [HTR1] group (138046412 [HTR1], 138043520 [HTR4], 138050737 [HTR4], 138059992 [HTR4], 138020333 [HTR6]).
  Histamine activates 138017706 [HRH2] group (138017706 [HRH2], 138029503 [HRH2], 138029958 [HRH2], 138033227 [HRH2], 138033562 [HRH2], 138033564 [HRH2], 138037441 [HRH2], 138038084 [HRH2], 138041441 [HRH2], 138042757 [HRH2], 138044381 [HRH2], 138050334 [HRH2], 138050772 [HRH2]).
  ATP/UTP/ADP activates 138046948 [P2RX4].
  L-Glutamate activates 138033431 [GRIA2]/138021198 [GRIK2].
  L-Aspartate activates 138033431 [GRIA2]/138021198 [GRIK2].
  L-Cysteate activates 138033431 [GRIA2]/138021198 [GRIK2].
  L-Homocysteic acid activates 138033431 [GRIA2]/138021198 [GRIK2].
  Melatonin activates 138015766 [MTNR1A] group (138015766 [MTNR1A], 138015879 [MTNR1A], 138016092 [MTNR1A], 138017008 [MTNR1A], 138017604 [MTNR1A], 138041168 [MTNR1A], 138055398 [MTNR1A], 138059541 [MTNR1A], 138026057 [MTNR1B], 138035169 [MTNR1B], 138041166 [MTNR1B]).
  1-Acyl-sn-glycerol 3-phosphate activates 138046879 [LPAR1]/138046895 [LPAR2]/138056935 [LPAR3].
  Bombesin activates 138016316 [NMBR].
  Morphine activates 138016420 [OPRK1]/138054348 [OPRM1].
  Endomorphin-1/Endomorphin-2 activates 138016420 [OPRK1]/138054348 [OPRM1].
  Prostaglandin E2 activates 138049786 [PTGER3]/138047266 [PTGER4].
  L-Glutamate/L-Aspartate/L-Cysteate activates 138043292 [GRM2] group (138043292 [GRM2], 138013446 [GRM3], 138027431 [GRM3], 138028338 [GRM3], 138028526 [GRM3], 138045484 [GRM3], 138032414 [GRM7], 138029010 [GRM8]).
  Adenosine activates 138040791 [ADORA1] group (138040791 [ADORA1], 138044126 [ADORA1], 138021855 [ADORA2A], 138023410 [ADORA2A], 138025208 [ADORA2A], 138027386 [ADORA2A], 138037962 [ADORA2A], 138040457 [ADORA2A], 138041134 [ADORA2A], 138041891 [ADORA2A], 138043327 [ADORA2A], 138043438 [ADORA2A], 138046410 [ADORA2A], 138051487 [ADORA2A], 138051760 [ADORA2A], 138056040 [ADORA2A], 138028626 [ADORA2B], 138029573 [ADORA2B], 138030813 [ADORA2B], 138038015 [ADORA2B], 138039873 [ADORA2B], 138040762 [ADORA2B], 138040805 [ADORA2B], 138041592 [ADORA2B], 138042292 [ADORA2B], 138045844 [ADORA2B], 138055232 [ADORA2B], 138057575 [ADORA2B], 138057577 [ADORA2B], 138057849 [ADORA2B], 138058108 [ADORA2B], 138036893 [ADORA3]).
  ATP/UTP/ADP activates 138053970 [P2RY4].
  4-Aminobutanoate activates 138021718 [GABBR] group (138021718 [GABBR], 138021720 [GABBR], 138028573 [GABBR], 138035184 [GABBR], 138040041 [GABBR], 138044149 [GABBR], 138052398 [GABBR]).

Genes:
  138025331: adenosine receptor A3-like [K04134]
  138027606: histamine H2 receptor-like [K04134]
  138015820: alpha-1A adrenergic receptor-like [K04135]
  138021872: alpha-1A adrenergic receptor-like isoform X1 [K04135]
  138028493: histamine H2 receptor-like [K04135]
  138032637: alpha-1A adrenergic receptor-like [K04135]
  138041424: alpha-1A adrenergic receptor-like [K04135]
  138049032: alpha-1A adrenergic receptor-like [K04135]
  138049033: alpha-1A adrenergic receptor-like [K04135]
  138040999: alpha-1A adrenergic receptor-like [K04137]
  138057802: melatonin receptor type 1A-like [K04141]
  138019201: histamine H2 receptor-like [K04142]
  138027093: histamine H2 receptor-like [K04142]
  138027094: histamine H2 receptor-like [K04142]
  138027851: beta-2 adrenergic receptor-like [K04142]
  138032145: beta-2 adrenergic receptor-like [K04142]
  138032872: beta-2 adrenergic receptor-like [K04142]
  138036714: thyrotropin-releasing hormone receptor-like [K04142]
  138038171: alpha-1A adrenergic receptor-like [K04142]
  138044071: D(1A) dopamine receptor-like [K04142]
  138049675: beta-2 adrenergic receptor-like [K04142]
  138056916: beta-2 adrenergic receptor-like [K04142]
  138059018: beta-4C adrenergic receptor-like [K04142]
  138060280: trace amine-associated receptor 13c-like [K04142]
  138026817: beta-2 adrenergic receptor-like [K04143]
  138044554: octopamine receptor beta-1R-like [K04143]
  138049676: adenosine receptor A2b-like [K04143]
  138058197: histamine H2 receptor-like [K04143]
  138017706: substance-K receptor-like [K04150]
  138029503: histamine H2 receptor-like [K04150]
  138029958: histamine H2 receptor-like [K04150]
  138033227: melatonin receptor type 1B-B-like [K04150]
  138033562: histamine H2 receptor-like [K04150]
  138033564: histamine H2 receptor-like [K04150]
  138037441: histamine H2 receptor-like [K04150]
  138038084: histamine H2 receptor-like [K04150]
  138041441: neuropeptide FF receptor 2-like [K04150]
  138042757: octopamine receptor beta-1R-like [K04150]
  138044381: trace amine-associated receptor 1-like [K04150]
  138050334: adenosine receptor A2a-like [K04150]
  138050772: histamine H2 receptor-like [K04150]
  138046412: adenosine receptor A3-like [K04153]
  138043520: 5-hydroxytryptamine receptor 4-like [K04160]
  138050737: D(1)-like dopamine receptor [K04160]
  138059992: D(1C) dopamine receptor-like [K04160]
  138020333: 5-hydroxytryptamine receptor 6 [K04162]
  138052332: kappa-type opioid receptor-like [K04166]
  138023885: somatostatin receptor type 5-like [K04167]
  138016316: neuromedin B receptor [K04168]
  138044752: adrenocorticotropic hormone receptor-like [K04200]
  138055904: melanocortin receptor 4-like [K04200]
  138057695: melanocyte-stimulating hormone receptor-like [K04202]
  138050412: QRFP-like peptide receptor [K04204]
  138059440: neuropeptide Y receptor type 1-like [K04204]
  138018385: neuropeptide Y receptor type 4 [K04206]
  138029606: G-protein coupled receptor 83-like [K04210]
  138024982: neurotensin receptor 1 [K04211]
  138016420: kappa-type opioid receptor-like [K04214]
  138054348: mu-type opioid receptor [K04215]
  138017380: allatostatin-A receptor-like [K04218]
  138013540: opsin-1-like isoform X1 [K04219]
  138032868: somatostatin receptor type 4-like [K04220]
  138044530: galanin receptor type 1-like [K04220]
  138050790: somatostatin receptor 5 [K04221]
  138050403: substance-P receptor-like [K04222]
  138016599: substance-K receptor-like [K04223]
  138017669: QRFP-like peptide receptor [K04223]
  138019743: tachykinin-like peptides receptor 86C isoform X1 [K04224]
  138050607: tachykinin-like peptides receptor 86C [K04224]
  138045664: arginine vasopressin receptor 1A [K04226]
  138016781: prolactin-releasing peptide receptor-like [K04238]
  138015447: kappa-type opioid receptor-like [K04239]
  138016416: QRFP-like peptide receptor [K04239]
  138024178: QRFP-like peptide receptor [K04239]
  138030311: prolactin-releasing peptide receptor-like [K04239]
  138052763: neuropeptide SIFamide receptor-like isoform X1 [K04239]
  138054053: neuromedin-U receptor 1-like [K04239]
  138028203: QRFP-like peptide receptor [K04240]
  138050655: neuropeptide FF receptor 1-like isoform X1 [K04240]
  138052150: neuropeptide FF receptor 1-like [K04240]
  138052498: neuropeptide FF receptor 1-like isoform X1 [K04240]
  138052499: bombesin receptor subtype-3-like isoform X1 [K04240]
  138052508: neuropeptide FF receptor 1-like [K04240]
  138052513: neuropeptide FF receptor 1-like [K04240]
  138059548: galanin receptor type 1-like [K04240]
  138052249: follicle-stimulating hormone receptor-like [K04247]
  138048474: lutropin-choriogonadotropic hormone receptor [K04248]
  138057741: probable glycoprotein hormone G-protein coupled receptor isoform X1 [K04249]
  138049786: prostaglandin E receptor 3 [K04260]
  138047266: prostaglandin E receptor 4 [K04261]
  138040791: adenosine receptor A1-like [K04265]
  138044126: beta-4C adrenergic receptor-like [K04265]
  138021855: D(1A) dopamine receptor-like [K04266]
  138023410: adenosine receptor A2a-like [K04266]
  138025208: adenosine receptor A2a-like [K04266]
  138027386: adenosine receptor A2b-like [K04266]
  138037962: adenosine receptor A1-like [K04266]
  138040457: histamine H2 receptor-like [K04266]
  138041134: adenosine receptor A2b-like [K04266]
  138041891: adenosine receptor A2a-like [K04266]
  138043327: adenosine receptor A2a-like [K04266]
  138043438: adenosine receptor A2b-like [K04266]
  138046410: adenosine receptor A2b-like [K04266]
  138051487: alpha-1A adrenergic receptor-like [K04266]
  138051760: adenosine receptor A2a-like [K04266]
  138056040: adenosine receptor A2a-like [K04266]
  138028626: histamine H2 receptor-like [K04267]
  138029573: adenosine receptor A2b-like [K04267]
  138030813: adenosine receptor A2b-like [K04267]
  138038015: adenosine receptor A2b-like [K04267]
  138039873: histamine H2 receptor-like [K04267]
  138040762: melanocyte-stimulating hormone receptor-like [K04267]
  138040805: histamine H2 receptor-like [K04267]
  138041592: adenosine receptor A2b-like [K04267]
  138042292: neuropeptide FF receptor 1-like [K04267]
  138045844: melanocyte-stimulating hormone receptor-like [K04267]
  138055232: adenosine receptor A1-like [K04267]
  138057575: adenosine receptor A2b-like [K04267]
  138057577: adenosine receptor A2b-like [K04267]
  138057849: adenosine receptor A2b-like [K04267]
  138058108: adenosine receptor A2b-like [K04267]
  138036893: adenosine receptor A3-like [K04268]
  138053970: P2Y purinoceptor 4 [K04271]
  138019075: histamine H2 receptor-like [K04284]
  138015766: melatonin receptor type 1C-like [K04285]
  138015879: melatonin receptor type 1C-like [K04285]
  138016092: melatonin receptor type 1A-like [K04285]
  138017008: melatonin receptor type 1B-B-like isoform X1 [K04285]
  138017604: melatonin receptor type 1A-like [K04285]
  138041168: melatonin receptor type 1A-like [K04285]
  138055398: melatonin receptor type 1A-like [K04285]
  138059541: melatonin receptor type 1C-like [K04285]
  138026057: melatonin receptor type 1B-B-like [K04286]
  138035169: melatonin receptor type 1B-B-like [K04286]
  138041166: melatonin receptor type 1A-like [K04286]
  138046879: lysophosphatidic acid receptor 1 [K04289]
  138046895: histamine H2 receptor-like [K04291]
  138056935: lysophosphatidic acid receptor 3-like isoform X1 [K04294]
  138043292: metabotropic glutamate receptor 2 [K04605]
  138013446: metabotropic glutamate receptor-like [K04606]
  138027431: metabotropic glutamate receptor 3-like [K04606]
  138028338: metabotropic glutamate receptor 3-like isoform X1 [K04606]
  138028526: metabotropic glutamate receptor 3-like [K04606]
  138045484: metabotropic glutamate receptor 3-like isoform X1 [K04606]
  138032414: metabotropic glutamate receptor 7 [K04609]
  138029010: metabotropic glutamate receptor 8 [K04610]
  138021718: gamma-aminobutyric acid type B receptor subunit 1-like [K04615]
  138021720: gamma-aminobutyric acid type B receptor subunit 1-like isoform X1 [K04615]
  138028573: gamma-aminobutyric acid type B receptor subunit 2-like isoform X1 [K04615]
  138035184: gamma-aminobutyric acid type B receptor subunit 1-like [K04615]
  138040041: gamma-aminobutyric acid type B receptor subunit 2-like [K04615]
  138044149: gamma-aminobutyric acid type B receptor subunit 2-like [K04615]
  138052398: gamma-aminobutyric acid type B receptor subunit 2-like [K04615]
  138016496: nicotinic acetylcholine receptor alpha-3 [K04805]
  138016281: neuronal acetylcholine receptor subunit alpha-5-like [K04807]
  138016535: neuronal acetylcholine receptor subunit alpha-5-like [K04807]
  138024152: neuronal acetylcholine receptor subunit beta-3-like isoform X1 [K04809]
  138024480: neuronal acetylcholine receptor subunit alpha-7-like [K04809]
  138059075: neuronal acetylcholine receptor subunit alpha-3-like [K04810]
  138049196: melanin-concentrating hormone receptor 2 [K05054]
  138013463: gamma-aminobutyric acid receptor subunit gamma-2-like [K05175]
  138057089: gamma-aminobutyric acid receptor subunit alpha-1-like isoform X1 [K05175]
  138057096: gamma-aminobutyric acid receptor subunit alpha-1-like isoform X1 [K05175]
  138057108: gamma-aminobutyric acid receptor subunit alpha-6-like isoform X1 [K05175]
  138057922: gamma-aminobutyric acid receptor subunit beta-like [K05175]
  138026735: gamma-aminobutyric acid receptor subunit beta-like [K05181]
  138042206: gamma-aminobutyric acid receptor subunit beta-like [K05181]
  138044177: gamma-aminobutyric acid receptor subunit beta-2-like [K05181]
  138046555: gamma-aminobutyric acid receptor subunit beta-2-like [K05181]
  138024198: gamma-aminobutyric acid receptor subunit alpha-5-like [K05186]
  138013516: gamma-aminobutyric acid receptor subunit theta [K05192]
  138033431: glutamate receptor 2 [K05198]
  138021198: glutamate receptor, ionotropic kainate 2 [K05202]
  138046948: P2X purinoceptor 4-like [K05218]
  138043802: motilin receptor [K05266]
  138054547: D(5)-like dopamine receptor [K05840]
  138056333: D(1) dopamine receptor-like [K05840]
  138031753: QRFP-like peptide receptor [K08374]
  138057752: prolactin-releasing peptide receptor-like isoform X1 [K08374]
  138024082: QRFP-like peptide receptor [K08378]

Name of this pathway: Neuroactive ligand-receptor interaction - Montipora capricornis (leaf plate montipora)
KEGG pathway mcaz04080
Class: Environmental Information Processing > Signaling molecules and interaction
